Lactucaxanthin biosynthesis

Organism: Avena sativa
Source: Plant Reactome R-ASA-1119492; GO: xanthophyll biosynthetic process (GO:0016123)

Inferred computationally, by protein orthology, from the curated rice pathway; names of forms and residue numbers follow that pathway's proteins.

Parent pathway: Secondary metabolism

Steps in order:

Step 1. epsilon-ring hydroxylase
Equation: epsilon-carotene + O2 + hydrogen donor → epsilon,epsilon-carotene-3-diol + H2O + hydrogen acceptor
Compartment: cytosol
Catalyst: Homologues of epsilon hydroxylase (LOC_OS10G39930.1)
Where:
  Homologues of epsilon hydroxylase (LOC_OS10G39930.1) = any of AVESA.00001b.r3.1Dg0000825, AVESA.00001b.r3.1Ag0000838, AVESA.00001b.r3.1Cg0001500
Followed by: step 2

Step 2. epsilon-ring hydroxylase
Equation: epsilon,epsilon-carotene-3-diol + O2 + hydrogen donor → lactucaxanthin + H2O + hydrogen acceptor
Compartment: cytosol
Catalyst: Homologues of epsilon hydroxylase (LOC_OS10G39930.1)

Members (3): AVESA.00001b.r3.1Ag0000838, AVESA.00001b.r3.1Cg0001500, AVESA.00001b.r3.1Dg0000825